Organism: Brassica napus
Source: MapMan bin assignment (PLAZA 5.0)

Genes assigned to this bin (2):
- A02p24870
- C02p39290

MapMan bin: RNA biosynthesis > transcriptional regulation > Homeobox  transcription factor superfamily > transcription factor (LD)
Identifier: 15.5.3.9
Parent bin: RNA biosynthesis > transcriptional regulation > Homeobox  transcription factor superfamily
